N-Glycan biosynthesis - Zootermopsis nevadensis (dampwood termite)
KEGG pathway zne00510
Organism: Zootermopsis nevadensis (dampwood termite) (Eukaryotes > Animals > Insects > other Insecta)
Genes are placed on KEGG's reference pathway by orthology. The organism may not use every step.
Class: Metabolism > Glycan biosynthesis and metabolism

[N-glycan precursor trimming (module M00073, complete in this genome)]
1) (Glc)3 (GlcNAc)2 (Man)9 (Asn)1 => (Glc)2 (GlcNAc)2 (Man)9 (Asn)1. H2O + G00009 <=> beta-D-Glucose + G00171 (R05979, EC 3.2.1.106). Catalysed by mannosyl-oligosaccharide glucosidase: GCS1 (110837085).
2) (Glc)2 (GlcNAc)2 (Man)9 (Asn)1 => (Glc)1 (GlcNAc)2 (Man)9 (Asn)1. H2O + G00171 <=> D-Glucose + G00010 (R05980, EC 3.2.1.207). Catalysed by mannosyl-oligosaccharide alpha-1,3-glucosidase: GCS2alpha (110833663).
3) (Glc)1 (GlcNAc)2 (Man)9 (Asn)1 => (GlcNAc)2 (Man)9 (Asn)1. H2O + G00010 <=> D-Glucose + G00011 (R05981, EC 3.2.1.207). Catalysed by mannosyl-oligosaccharide alpha-1,3-glucosidase: GCS2alpha.
4) (GlcNAc)2 (Man)9 (Asn)1 => (GlcNAc)2 (Man)8 (Asn)1. H2O + G00011 <=> D-Mannose + G10694 (R06722, EC 3.2.1.209). Catalysed by endoplasmic reticulum Man9GlcNAc2 1,2-alpha-mannosidase: alpha-Man-Ib (110838192).
5) (GlcNAc)2 (Man)8 (Asn)1 => (GlcNAc)2 (Man)5 (Asn)1. G10694 + 3 H2O <=> G00012 + 3 D-Mannose (R12479, EC 3.2.1.113). Catalysed by mannosyl-oligosaccharide alpha-1,2-mannosidase: alpha-Man-Ia (110834785).

[N-glycan precursor biosynthesis (module M00055, partly present)]
1) Dolichyl phosphate => N-Acetyl-D-glucosaminyldiphosphodolichol. UDP-N-acetyl-alpha-D-glucosamine + Dolichyl phosphate <=> UMP + N-Acetyl-D-glucosaminyldiphosphodolichol (R05969, EC 2.7.8.15). Catalysed by UDP-N-acetylglucosamine--dolichyl-phosphate N-acetylglucosaminephosphotransferase: Alg7 (110828345).
2) N-Acetyl-D-glucosaminyldiphosphodolichol => N,N'-Chitobiosyldiphosphodolichol. UDP-N-acetyl-D-glucosamine + N-Acetyl-D-glucosaminyldiphosphodolichol <=> UDP + N,N'-Chitobiosyldiphosphodolichol (R05970, EC 2.4.1.141). Catalysed by beta-1,4-N-acetylglucosaminyltransferase: Alg13 (110830483); beta-1,4-N-acetylglucosaminyltransferase: Alg14 (110837254).
3) N,N'-Chitobiosyldiphosphodolichol => (GlcNAc)2 (Man)1 (PP-Dol)1. GDP-D-mannose + N,N'-Chitobiosyldiphosphodolichol <=> GDP + G00003 (R05972, EC 2.4.1.142). Catalysed by beta-1,4-mannosyltransferase: Alg1 (110837343).
4) (GlcNAc)2 (Man)1 (PP-Dol)1 => (GlcNAc)2 (Man)2 (PP-Dol)1. GDP-D-mannose + G00003 <=> GDP + G00004 (R05973, EC 2.4.1.132). Catalysed by alpha-1,3/alpha-1,6-mannosyltransferase: Alg2 (110826715).
5) (GlcNAc)2 (Man)2 (PP-Dol)1 => (GlcNAc)2 (Man)3 (PP-Dol)1. GDP-D-mannose + G00004 <=> GDP + G00005 (R06238, EC 2.4.1.257). Catalysed by alpha-1,3/alpha-1,6-mannosyltransferase: Alg2.
6) (GlcNAc)2 (Man)3 (PP-Dol)1 => (GlcNAc)2 (Man)4 (PP-Dol)1. G00005 + GDP-D-mannose <=> G10526 + GDP (R06127, EC 2.4.1.131). Catalysed by alpha-1,2-mannosyltransferase: Alg11 (110833065).
7) (GlcNAc)2 (Man)4 (PP-Dol)1 => (GlcNAc)2 (Man)5 (PP-Dol)1. G10526 + GDP-D-mannose <=> G00006 + GDP (R06128, EC 2.4.1.131). Catalysed by alpha-1,2-mannosyltransferase: Alg11.
8) (GlcNAc)2 (Man)5 (PP-Dol)1 => (GlcNAc)2 (Man)6 (PP-Dol)1. Dolichyl phosphate D-mannose + G00006 <=> Dolichyl phosphate + G10595 (R06258, EC 2.4.1.258). Catalysed by alpha-1,3-mannosyltransferase: Alg3 (110833535).
9) (GlcNAc)2 (Man)6 (PP-Dol)1 => (GlcNAc)2 (Man)7 (PP-Dol)1. Dolichyl phosphate D-mannose + G10595 <=> Dolichyl phosphate + G10596 (R06259, EC 2.4.1.259). Catalysed by alpha-1,2-mannosyltransferase: Alg9 (110836871).
10) (GlcNAc)2 (Man)7 (PP-Dol)1 => (GlcNAc)2 (Man)8 (PP-Dol)1. Dolichyl phosphate D-mannose + G10596 <=> Dolichyl phosphate + G10597 (R06260, EC 2.4.1.260). Catalysed by alpha-1,6-mannosyltransferase: Alg12 (110831686).
11) (GlcNAc)2 (Man)8 (PP-Dol)1 => (GlcNAc)2 (Man)9 (PP-Dol)1. Dolichyl phosphate D-mannose + G10597 <=> Dolichyl phosphate + G00007 (R06261, EC 2.4.1.261). Catalysed by alpha-1,2-mannosyltransferase: Alg9.
12) From the substrate of step 1: Dolichyl phosphate => Dolichyl beta-D-glucosyl phosphate. UDP-glucose + Dolichyl phosphate <=> UDP + Dolichyl beta-D-glucosyl phosphate (R01005, EC 2.4.1.117). Catalysed by dolichyl-phosphate beta-glucosyltransferase: wol (110829684).
13) Dolichyl beta-D-glucosyl phosphate + (GlcNAc)2 (Man)9 (PP-Dol)1 => (Glc)1 (GlcNAc)2 (Man)9 (PP-Dol)1. Dolichyl D-glucosyl phosphate + G00007 <=> Dolichyl phosphate + G10598 (R06262, EC 2.4.1.267). Catalysed by alpha-1,3-glucosyltransferase: gny (110837011).
14) (Glc)1 (GlcNAc)2 (Man)9 (PP-Dol)1 => (Glc)2 (GlcNAc)2 (Man)9 (PP-Dol)1. Dolichyl D-glucosyl phosphate + G10598 <=> Dolichyl phosphate + G10599 (R06263, EC 2.4.1.265). Catalysed by alpha-1,3-glucosyltransferase: xit (110830530).
15) (Glc)2 (GlcNAc)2 (Man)9 (PP-Dol)1 => (Glc)3 (GlcNAc)2 (Man)9 (PP-Dol)1. Reaction R06264. No gene is listed for this step.

[N-glycan biosynthesis, complex type (module M00075, partly present)]
1) (GlcNAc)3 (Man)5 (Asn)1 => (GlcNAc)3 (Man)3 (Asn)1. G00013 + 2 H2O <=> G00014 + 2 alpha-D-Mannose (R05984, EC 3.2.1.114). Catalysed by alpha-mannosidase II: alpha-Man-IIa (110835247).
2) (GlcNAc)3 (Man)3 (Asn)1 => (GlcNAc)4 (Man)3 (Asn)1. UDP-N-acetyl-D-glucosamine + G00014 <=> UDP + G00015 (R05985, EC 2.4.1.143). Catalysed by alpha-1,6-mannosyl-glycoprotein beta-1,2-N-acetylglucosaminyltransferase: Mgat2 (110834632).
3) (GlcNAc)4 (Man)3 (Asn)1 => (GlcNAc)5 (Man)3 (Asn)1. UDP-N-acetyl-D-glucosamine + G00015 <=> UDP + G00019 (R05986, EC 2.4.1.144). Catalysed by beta-1,4-mannosyl-glycoprotein beta-1,4-N-acetylglucosaminyltransferase: Mgat3 (110828324).
4) From the product of step 2: (GlcNAc)4 (Man)3 (Asn)1 => (GlcNAc)5 (Man)3 (Asn)1. UDP-N-acetyl-D-glucosamine + G00015 <=> UDP + G00020 (R05987, EC 2.4.1.145). Catalysed by alpha-1,3-mannosylglycoprotein beta-1,4-N-acetylglucosaminyltransferase A/B: Mgat4a (110837930).
5) (GlcNAc)5 (Man)3 (Asn)1 => (GlcNAc)6 (Man)3 (Asn)1. Reaction R05991. No gene is listed for this step.
6) (GlcNAc)6 (Man)3 (Asn)1 => (GlcNAc)7 (Man)3 (Asn)1. Reaction R05992. No gene is listed for this step.
7) From the product of step 2: (GlcNAc)4 (Man)3 (Asn)1 => Core fucose. GDP-L-fucose + G00015 <=> GDP + Core fucose (R05988, EC 2.4.1.68). Catalysed by glycoprotein 6-alpha-L-fucosyltransferase: FucT6 (110841379).
8) Core fucose => (Gal)2 (GlcNAc)4 (LFuc)1 (Man)3 (Asn)1. Reaction R05989. No gene is listed for this step.
9) (Gal)2 (GlcNAc)4 (LFuc)1 (Man)3 (Asn)1 => DS 3. Reaction R05990. No gene is listed for this step.

[Further reactions]
  (Glc)3 (GlcNAc)2 (Man)9 (PP-Dol)1 + Protein asparagine => Dolichyl diphosphate + (Glc)3 (GlcNAc)2 (Man)9 (Asn)1. Protein asparagine + G00008 <=> Dolichyl diphosphate + G00009 (R05976, EC 2.4.99.18). Catalysed by dolichyl-diphosphooligosaccharide---protein glycosyltransferase: Stt3B (110837867), Stt3A (110831010); dolichyl-diphosphooligosaccharide---protein glycosyltransferase subunit 1 (ribophorin I): 110828878; dolichyl-diphosphooligosaccharide---protein glycosyltransferase subunit 2 (ribophorin II): OstDelta (110841057); dolichyl-diphosphooligosaccharide---protein glycosyltransferase subunit DDOST/WBP1: Ost48 (110828548); dolichyl-diphosphooligosaccharide---protein glycosyltransferase subunit MAGT1/TUSC3: Ostgamma (110834371); oligosaccharyltransferase complex subunit OSTC: 110827166.
  Dolichol => Dolichyl phosphate. CTP + Dolichol <=> CDP + Dolichyl phosphate (R01018, EC 2.7.1.108). Catalysed by dolichol kinase: Dolk (110840357).
  GDP-mannose + Dolichyl phosphate => Dolichyl phosphate D-mannose. GDP-mannose + Dolichyl phosphate <=> GDP + Dolichyl phosphate D-mannose (R01009, EC 2.4.1.83). Catalysed by dolichol-phosphate mannosyltransferase: Dpm1 (110828049); dolichol-phosphate mannosyltransferase subunit 3: Dpm3 (110834026).
  (GlcNAc)2 (Man)5 (Asn)1 => (GlcNAc)3 (Man)5 (Asn)1. UDP-N-acetyl-D-glucosamine + G00012 <=> UDP + G00013 (R05983, EC 2.4.1.101). Catalysed by alpha-1,3-mannosyl-glycoprotein beta-1,2-N-acetylglucosaminyltransferase: Mgat1 (110836147).
  Dolichyl diphosphate => Dolichyl phosphate. Dolichyl diphosphate + H2O <=> Dolichyl phosphate + Orthophosphate (R01004, EC 3.6.1.43). Catalysed by dolichyldiphosphatase: 110840548.
  Polyprenol => Dolichol. Dolichol + NADP+ <=> Polyprenol + NADPH + H+ (R12299, EC 1.3.1.94). Catalysed by 3-oxo-5-alpha-steroid 4-dehydrogenase 3 / polyprenol reductase: 110834339.
  ditrans,polycis-Polyprenal => Dolichal. Dolichal + NADP+ <=> ditrans,polycis-Polyprenal + NADPH + H+ (R13444, EC 1.3.1.94). Catalysed by 3-oxo-5-alpha-steroid 4-dehydrogenase 3 / polyprenol reductase: 110834339.

[Interactions and regulation (reference wiring, genes placed by orthology)]
  alpha-Man-Ib is linked to alpha-Man-Ia (relation type not given).
  alpha-Man-Ia is linked to Mgat1 (relation type not given).

[Modules complete in this genome]
  N-glycan precursor trimming (M00073)
